A KEGG organism pathway
Organism: Sphingomonas alpina (Prokaryotes > Bacteria > Alphaproteobacteria > Sphingomonas)
Projected from a reference pathway through KEGG orthologs, so not all of it need apply to this organism.

## Reactions
  3-[(3aS,4S,5R,7aS)-5-Hydroxy-7a-methyl-1-oxooctahydro-1H-inden-4-yl]-3-oxopropanoyl-CoA => Acetyl-CoA + (3aS,4S,5R,7aS)-5-Hydroxy-7a-methyl-1-oxooctahydro-1H-indene-4-carboxyl-CoA. 3-[(3aS,4S,5R,7aS)-5-Hydroxy-7a-methyl-1-oxooctahydro-1H-inden-4-yl]-3-oxopropanoyl-CoA + CoA <=> (3aS,4S,5R,7aS)-5-Hydroxy-7a-methyl-1-oxooctahydro-1H-indene-4-carboxyl-CoA + Acetyl-CoA (R13479, EC 2.3.1.16). Catalysed by acetyl-CoA acyltransferase: H3Z74_00610, H3Z74_12120, H3Z74_19240.
  9-Carboxy-6-methyl-3,7-dioxononanoyl-CoA => Acetyl-CoA + 7-Carboxy-4-methyl-5-oxoheptanoyl-CoA. 9-Carboxy-6-methyl-3,7-dioxononanoyl-CoA + CoA <=> 7-Carboxy-4-methyl-5-oxoheptanoyl-CoA + Acetyl-CoA (R13483, EC 2.3.1.16). Catalysed by acetyl-CoA acyltransferase: H3Z74_00610, H3Z74_12120, H3Z74_19240.
  Delta4-Dafachronic acid => (25S)-3-Oxocholest-4-en-26-oyl-CoA. ATP + Delta4-Dafachronic acid + CoA <=> AMP + Diphosphate + (25S)-3-Oxocholest-4-en-26-oyl-CoA (R10770, EC 6.2.1.42). Catalysed by 3-oxocholest-4-en-26-oate---CoA ligase: H3Z74_23305.
  (25R)-3-Oxocholest-4-en-26-oate => (25R)-3-Oxocholest-4-en-26-oyl-CoA. (25R)-3-Oxocholest-4-en-26-oate + ATP + CoA <=> (25R)-3-Oxocholest-4-en-26-oyl-CoA + AMP + Diphosphate (R13461, EC 6.2.1.42). Catalysed by 3-oxocholest-4-en-26-oate---CoA ligase: H3Z74_23305.
  (25R)-3-Oxocholest-4-en-26-oyl-CoA <=> (25S)-3-Oxocholest-4-en-26-oyl-CoA (R13462, EC 5.1.99.4). Catalysed by alpha-methylacyl-CoA racemase: H3Z74_11040.
  3,24-Dioxocholest-4-en-26-oyl-CoA => Propanoyl-CoA + 3-Oxochol-4-en-24-oyl-CoA. 3,24-Dioxocholest-4-en-26-oyl-CoA + CoA <=> 3-Oxochol-4-en-24-oyl-CoA + Propanoyl-CoA (R13467, EC 2.3.1.16). Catalysed by acetyl-CoA acyltransferase: H3Z74_00610, H3Z74_12120, H3Z74_19240.
  3,22-Dioxochol-4-en-24-oyl-CoA => Acetyl-CoA + 3-Oxopregnene-20-carboxyl-CoA. 3,22-Dioxochol-4-en-24-oyl-CoA + CoA <=> 3-Oxopregnene-20-carboxyl-CoA + Acetyl-CoA (R13471, EC 2.3.1.16). Catalysed by acetyl-CoA acyltransferase: H3Z74_00610, H3Z74_12120, H3Z74_19240.

Name of this pathway: Steroid degradation - Sphingomonas alpina
KEGG pathway spap00984
Class: Metabolism > Xenobiotics biodegradation and metabolism
